Lipoprotein biosynthesis (signal peptide cleavage) in Planosporangium flavigriseum

Class: Protein modification. Proteins placed by automatic annotation (unreviewed entries).

Other members. Genes: lspA (Pfl04_08750, A0A8J3LRS9)
